MapMan bin: Protein homeostasis > ubiquitin-proteasome system > ubiquitin-fold protein conjugation > ubiquitin conjugation (ubiquitylation) > ubiquitin-ligase E3 activities > RBR-type E3 ligase activities > E3 ubiquitin ligase (RBR-Ariadne)
Species: Magnolia biondii
Database: MapMan bin assignment (PLAZA 5.0)
Identifier: 19.2.2.1.4.4.1
Parent bin: Protein homeostasis > ubiquitin-proteasome system > ubiquitin-fold protein conjugation > ubiquitin conjugation (ubiquitylation) > ubiquitin-ligase E3 activities > RBR-type E3 ligase activities

Genes assigned to this bin (4):
MBI16_g10971_MAGBIO, MBI11_g40785_MAGBIO, MBI16_g13159_MAGBIO, MBI08_g32103_MAGBIO
